Organism: Diaporthe helianthi. Proteins placed by automatic annotation (unreviewed entries).

Sub-pathway: L-homoserine from L-aspartate
Step 2 of 3: aspartate-semialdehyde dehydrogenase (EC 1.2.1.11). Genes: DHEL01_v207037 (A0A2P5HWE7)
  L-aspartate 4-semialdehyde + phosphate + NADP(+) = 4-phospho-L-aspartate + NADPH + H(+) [RHEA:24284]
Step 3 of 3: homoserine dehydrogenase (EC 1.1.1.3). Genes: DHEL01_v208346 (A0A2P5HSN0)
  L-homoserine + NADP(+) = L-aspartate 4-semialdehyde + NADPH + H(+) [RHEA:15761]

Not placed at a step:
Other members. Genes: DHEL01_v208105 (A0A2P5HTC3)

Pathway: L-methionine biosynthesis via de novo pathway (amino-acid biosynthesis) in Diaporthe helianthi.
